Transport, extracellular in Kiloniella laminariae DSM 19542
Subsystem of EMBL GEMs Kiloniella laminariae DSM 19542, a genome-scale metabolic model of Kiloniella laminariae DSM 19542. It holds 19 reactions and 10 genes.
The model file names no subsystems; reactions are grouped by the subsystem or pathway that their identifiers have in BiGG, VMH, KEGG or MetaCyc, so a group may be only a fragment of its pathway.

1. Acetoacetate transport via proton symport
   Acetoacetate [extracellular space] + H+ [extracellular space] ⇌ Acetoacetate [cytosol] + H+ [cytosol]

2. Acetaldehyde reversible transport
   Acetaldehyde [extracellular space] ⇌ Acetaldehyde [cytosol]
   Genes: none (spontaneous)

3. L alanine reversible transport via proton symport
   L-Alanine [extracellular space] + H+ [extracellular space] ⇌ L-Alanine [cytosol] + H+ [cytosol]
   Genes: WP_020591333.1

4. Alanine-Sodium symporter
   L-Alanine [extracellular space] + Sodium [extracellular space] → L-Alanine [cytosol] + Sodium [cytosol]
   Genes: WP_020591333.1

5. Choline transport via proton symport
   Choline [extracellular space] + H+ [extracellular space] ⇌ Choline [cytosol] + H+ [cytosol]
   Genes: WP_020591196.1

6. CO2 transporter via diffusion
   CO2 [extracellular space] ⇌ CO2 [cytosol]
   Genes: none (spontaneous)

7. Deoxyribose transport via ABC system
   ATP [cytosol] + H2O [cytosol] + Deoxyribose [extracellular space] → ADP [cytosol] + H+ [cytosol] + Phosphate [cytosol] + Deoxyribose [cytosol]

8. Ethanolamine transport via diffusion  extracellular
   Ethanolamine [extracellular space] ⇌ Ethanolamine [cytosol]

9. Glycine reversible transport via proton symport
   Glycine [extracellular space] + H+ [extracellular space] ⇌ Glycine [cytosol] + H+ [cytosol]
   Genes: WP_020591333.1

10. H2O transport via diffusion
   H2O [extracellular space] ⇌ H2O [cytosol]
   Genes: WP_020592797.1 (can also be spontaneous)

11. H2St
   Hydrogen sulfide [extracellular space] ⇌ Hydrogen sulfide [cytosol]
   Genes: none (spontaneous)

12. Potassium reversible transport  via proton symport
   H+ [extracellular space] + Potassium [extracellular space] → H+ [cytosol] + Potassium [cytosol]
   Genes: WP_020591053.1 or WP_020593144.1 or (WP_020593144.1 and WP_033406031.1)

13. Ammonia reversible transport
   Ammonium [extracellular space] ⇌ Ammonium [cytosol]
   Genes: WP_020590379.1 (can also be spontaneous)

14. O2 transport  diffusion
   O2 [extracellular space] ⇌ O2 [cytosol]
   Genes: none (spontaneous)

15. Phosphate reversible transport via symport
   H+ [extracellular space] + Phosphate [extracellular space] ⇌ H+ [cytosol] + Phosphate [cytosol]
   Genes: WP_020594543.1

16. Putrescine/ornithine antiporter
   Ornithine [cytosol] + Putrescine [extracellular space] ⇌ Putrescine [cytosol] + Ornithine [extracellular space]

17. Pyridoxine transport via diffusion
   Pyridoxine [extracellular space] ⇌ Pyridoxine [cytosol]

18. SO4t4 2
   2 Sodium [extracellular space] + Sulfate [extracellular space] → 2 Sodium [cytosol] + Sulfate [cytosol]
   Genes: WP_020594383.1

19. Spermidine transport out via proton antiport
   Spermidine [cytosol] + H+ [extracellular space] → H+ [cytosol] + Spermidine [extracellular space]
   Genes: WP_020591958.1